Dekkera_bruxellensis (Yeast-Species-GEMs, models): Butanoate metabolism
Organism: Brettanomyces bruxellensis
10 reactions and 10 genes.

1. (R,R)-butanediol dehydrogenase, EC 1.1.1.4
   (R,R)-2,3-butanediol + NAD <=> (R)-acetoin + H+ + NADH  (cytoplasm)
   Genes: A0A3F2Y0H8_DEKBR or A0A3F2Y7G5_DEKBR

2. 2-aceto-2-hydroxybutanoate synthase, EC 2.2.1.6
   2-oxobutanoate + H+ + pyruvate => (S)-2-acetyl-2-hydroxybutanoate + CO2  (mitochondrion)
   Genes: (A0A3F2XZB1_DEKBR and A0A3F2Y878_DEKBR) or A0A3F2Y878_DEKBR

3. acetolactate synthase, EC 2.2.1.6
   H+ + 2 pyruvate => 2-acetyllactic acid + CO2  (mitochondrion)
   Genes: (A0A3F2XZB1_DEKBR and A0A3F2Y878_DEKBR) or A0A3F2Y878_DEKBR

4. acetyl-CoA C-acetyltransferase, EC 2.3.1.9
   2 acetyl-CoA <=> acetoacetyl-CoA + CoA  (cytoplasm)
   Genes: A0A3F2Y8B3_DEKBR

5. hydroxymethylglutaryl CoA synthase, EC 2.3.3.10
   acetoacetyl-CoA + acetyl-CoA + H2O => 3-hydroxy-3-methylglutaryl-CoA + CoA + H+  (cytoplasm)
   Genes: Dekkera_bruxellensis@Seq_1358

6. acetyl-CoA C-acetyltransferase, EC 2.3.1.9
   2 acetyl-CoA <=> acetoacetyl-CoA + CoA  (mitochondrion)
   Genes: A0A3F2Y8B3_DEKBR

7. hydroxymethylglutaryl CoA synthase, EC 2.3.3.10
   acetoacetyl-CoA + acetyl-CoA + H2O => 3-hydroxy-3-methylglutaryl-CoA + CoA + H+  (mitochondrion)
   Genes: Dekkera_bruxellensis@Seq_1358

8. 4-aminobutyrate transaminase, EC 2.6.1.19
   2-oxoglutarate + gamma-aminobutyrate => L-glutamate + succinic semialdehyde  (cytoplasm)
   Genes: Dekkera_bruxellensis@Seq_1469 or A0A3F2XZP9_DEKBR

9. glutamate decarboxylase, EC 4.1.1.15
   H+ + L-glutamate => CO2 + gamma-aminobutyrate  (cytoplasm)
   Genes: A0A3F2Y8I8_DEKBR

10. succinate-semialdehyde dehydrogenase (NADP), EC 1.2.1.16
   H2O + NADP(+) + succinic semialdehyde => 2 H+ + NADPH + succinate  (cytoplasm)
   Genes: A0A3F2Y924_DEKBR

Genes: A0A3F2Y0H8_DEKBR, A0A3F2Y7G5_DEKBR, A0A3F2XZB1_DEKBR, A0A3F2Y878_DEKBR, Dekkera_bruxellensis@Seq_1469, A0A3F2XZP9_DEKBR, A0A3F2Y8B3_DEKBR, A0A3F2Y8I8_DEKBR, Dekkera_bruxellensis@Seq_1358, A0A3F2Y924_DEKBR